# Cellular respiration > oxidative phosphorylation > cytochrome c reductase complex > component QCR8

Organism: Lupinus albus
Source: MapMan bin assignment (PLAZA 5.0)

Genes assigned to this bin (2):
- Lalb_Chr04g0251641
- Lalb_Chr10g0103971

Identifier: 2.4.3.7
Parent bin: Cellular respiration > oxidative phosphorylation > cytochrome c reductase complex
